Organism: Asparagus officinalis
Source: MapMan bin assignment (PLAZA 5.0)

ATG9-2-18 complex (13):
evm.TU.AsparagusV1_07.929.V1.1, evm.TU.AsparagusV1_03.937.V1.1, evm.TU.AsparagusV1_03.1985.V1.1, evm.TU.AsparagusV1_05.923.V1.1, evm.TU.AsparagusV1_03.3016.V1.1, evm.TU.AsparagusV1_06.427.V1.1, evm.TU.AsparagusV1_Unassigned.145.V1.1, evm.TU.AsparagusV1_07.3899.V1.1, evm.TU.AsparagusV1_05.2582.V1.1, evm.TU.AsparagusV1_01.2704.V1.1, evm.TU.AsparagusV1_10.1490.V1.1, evm.TU.AsparagusV1_05.585.V1.1, evm.TU.AsparagusV1_07.746.V1.1

ATG9-transport factor (1):
evm.TU.AsparagusV1_05.1376.V1.1

MapMan bin: Protein homeostasis > autophagy > phagophore expansion > membrane shuttling
Identifier: 19.3.3.5
Parent bin: Protein homeostasis > autophagy > phagophore expansion
Child terms with annotated genes: Protein homeostasis > autophagy > phagophore expansion > membrane shuttling > ATG9-2-18 membrane-recruiting complex (13); Protein homeostasis > autophagy > phagophore expansion > membrane shuttling > ATG9-transport factor (ATG27) (1)
